Organism: Paraphotobacterium marinum. Proteins placed by automatic annotation (unreviewed entries).

Sub-pathway: FMN from riboflavin (ATP route)
Step 1 of 1: riboflavin kinase (EC 2.7.1.26); FAD synthase (EC 2.7.7.2). Genes: ribF (CF386_04735, A0A220VDL2)
  riboflavin + ATP = FMN + ADP + H(+) [RHEA:14357]
  FMN + ATP + H(+) = FAD + diphosphate [RHEA:17237]

Pathway: FMN biosynthesis (cofactor biosynthesis) in Paraphotobacterium marinum.
